Organism: Solanum lycopersicum
Source: MapMan bin assignment (PLAZA 5.0)

Genes assigned to this bin (2):
- LOC101266940 (E3 ubiquitin-protein ligase RHA2A)
- LOC138348234 (E3 ubiquitin-protein ligase RHA2A)

MapMan bin: Phytohormone action > abscisic acid > perception and signalling > signal transducer (RHA2)
Identifier: 11.1.2.3
Parent bin: Phytohormone action > abscisic acid > perception and signalling
